Organism: Mycolicibacterium parafortuitum. Proteins placed by automatic annotation (unreviewed entries).

Sub-pathway: UDP-alpha-D-glucuronate from UDP-alpha-D-glucose
Step 1 of 1: UDP-glucose 6-dehydrogenase (EC 1.1.1.22). Genes: MPP7335_01442 (A0A375YF44), MPP7335_02376 (A0A375YHM2)
  UDP-alpha-D-glucose + 2 NAD(+) + H2O = UDP-alpha-D-glucuronate + 2 NADH + 3 H(+) [RHEA:23596]

Pathway: UDP-alpha-D-glucuronate biosynthesis (nucleotide-sugar biosynthesis) in Mycolicibacterium parafortuitum.
